# Vitamin B6 metabolism - Deinococcus aetherius
KEGG pathway dah00750
Organism: Deinococcus aetherius (Prokaryotes > Bacteria > Deinococcota > Deinococcus)
Genes are placed on KEGG's reference pathway by orthology. The organism may not use every step.
Only part of this genome's gene assignments is listed here.
Class: Metabolism > Metabolism of cofactors and vitamins

Reactions:
- Pyridoxine phosphate => Pyridoxal phosphate. Pyridoxine phosphate + Oxygen <=> Hydrogen peroxide + Pyridoxal phosphate (R00278, EC 1.4.3.5). Catalysed by pyridoxamine 5'-phosphate oxidase: pdxH (DAETH_28390).
- D-Ribose 5-phosphate + D-Glyceraldehyde 3-phosphate + L-Glutamine => Pyridoxal phosphate. D-Ribose 5-phosphate + D-Glyceraldehyde 3-phosphate + L-Glutamine <=> Pyridoxal phosphate + L-Glutamate + 3 H2O + Orthophosphate (R10089, EC 4.3.3.6). Catalysed by pyridoxal 5'-phosphate synthase pdxS subunit: pdxS (DAETH_15960); pyridoxal 5'-phosphate synthase pdxT subunit: pdxT (DAETH_15950).
- O-Phospho-4-hydroxy-L-threonine => 4-Hydroxy-L-threonine. O-Phospho-4-hydroxy-L-threonine + H2O <=> 4-Hydroxy-L-threonine + Orthophosphate (R05086, EC 4.2.3.1). Catalysed by threonine synthase: thrC (DAETH_00760).
- Pyridoxine <=> Pyridoxal. Pyridoxine + NADP+ <=> Pyridoxal + NADPH + H+ (R01708, EC 1.1.1.65). Catalysed by pyridoxine 4-dehydrogenase: DAETH_09290, DAETH_36520.
- Pyridoxal => Pyridoxal phosphate. ATP + Pyridoxal <=> ADP + Pyridoxal phosphate (R00174, EC 2.7.1.35). Catalysed by pyridoxine kinase: pdxY (DAETH_02440).
- Pyridoxine <=> Pyridoxal. Pyridoxine + Oxygen <=> Pyridoxal + Hydrogen peroxide (R01711, EC 1.4.3.5). Catalysed by pyridoxamine 5'-phosphate oxidase: pdxH.
- Pyridoxine => Pyridoxine phosphate. ATP + Pyridoxine <=> ADP + Pyridoxine phosphate (R01909, EC 2.7.1.35). Catalysed by pyridoxine kinase: pdxY.
- Pyridoxamine phosphate => Pyridoxal phosphate. Pyridoxamine phosphate + H2O + Oxygen <=> Pyridoxal phosphate + Ammonia + Hydrogen peroxide (R00277, EC 1.4.3.5). Catalysed by pyridoxamine 5'-phosphate oxidase: pdxH.
- Pyridoxamine <=> Pyridoxal. Pyridoxamine + H2O + Oxygen <=> Pyridoxal + Ammonia + Hydrogen peroxide (R01710, EC 1.4.3.5). Catalysed by pyridoxamine 5'-phosphate oxidase: pdxH.
- Pyridoxamine => Pyridoxamine phosphate. ATP + Pyridoxamine <=> ADP + Pyridoxamine phosphate (R02493, EC 2.7.1.35). Catalysed by pyridoxine kinase: pdxY.

Modules complete in this genome:
- Pyridoxal phosphate biosynthesis, R5P + glyceraldehyde-3P + glutamine => pyridoxal-P (M00916)
